One subsystem of Gut microbiome atlas model msp_0192, a genome-scale metabolic model of unclassified Oscillospiraceae (metagenomic species pangenome msp_0192): 22 reactions.
The model file names no subsystems; reactions are grouped by the subsystem or pathway that their identifiers have in BiGG, VMH, KEGG or MetaCyc, so a group may be only a fragment of its pathway.

1. L-serine ammonia-lyase, EC 4.2.1.13, 4.3.1.15, 4.3.1.17, 4.3.1.19
   L-Serine => NH3 + Pyruvate  (cytosol)

2. Succinyl-CoA:glycine C-succinyl-transferase(decarboxylating), EC 2.3.1.29, 2.3.1.37
   CoA + L-2-Amino-acetoacetate => Acetyl-CoA + Glycine  (cytosol)

3. Glycine:2-oxoglutarate aminotransferase, EC 2.6.1.4
   2-Oxoglutarate + Glycine <=> L-Glutamate + Glyoxalate  (cytosol)

4. 3-Phosphoserine:2-oxoglutarate aminotransferase, EC 2.6.1.52
   2-Oxoglutarate + phosphoserine <=> L-Glutamate + 3-Phosphonooxypyruvate  (cytosol)

5. L-2,4-diaminobutyrate:2-oxoglutarate 4-aminotransferase, EC 2.6.1.76
   L-Glutamate + L-Aspartate4-semialdehyde <=> 2-Oxoglutarate + L-2,4-Diaminobutyrate  (cytosol)

6. L-2,4-diaminobutanoate carboxy-lyase, EC 4.1.1.86
   H+ + L-2,4-Diaminobutyrate => CO2 + 1,3-Propanediamine  (cytosol)

7. 3-Phospho-D-glycerate:NAD+ 2-oxidoreductase, EC 1.1.1.95
   NADH + H+ + 3-Phosphonooxypyruvate => NAD + 3-Phosphoglycerate  (cytosol)

8. L-Threonine acetaldehyde-lyase, EC 4.1.2.5
   Glycine + Acetaldehyde => L-Threonine  (cytosol)

9. L-threonine ammonia-lyase, EC 4.3.1.19
   L-Threonine => NH3 + 2-Oxobutyrate  (cytosol)

10. L-Cystathionine Lysteine-lyase (deaminating), EC 4.4.1.1
   H2O + Cystathionine <=> NH3 + L-Cysteine + 2-Oxobutyrate  (cytosol)

11. glycine:lipoylprotein oxidoreductase (decarboxylating and, EC 1.4.4.2
   Glycine + H+ + Lipoylprotein => CO2 + S-Aminomethyldihydrolipoylprotein  (cytosol)

12. S-aminomethyldihydrolipoylprotein:(6S)-tetrahydrofolate, EC 2.1.2.10
   Tetrahydrofolate + S-Aminomethyldihydrolipoylprotein <=> NH3 + 5-10-Methylenetetrahydrofolate + Dihydrolipolprotein  (cytosol)

13. dihydrolipoylprotein:NAD+ oxidoreductase, EC 1.8.1.4
   NAD + Dihydrolipolprotein <=> NADH + H+ + Lipoylprotein  (cytosol)

14. ATP:L-aspartate 4-phosphotransferase, EC 2.7.2.4
   ATP + L-Aspartate + H+ <=> ADP + 4-Phospho-L-aspartate  (cytosol)

15. L-Aspartate-4-semialdehyde:NADP+ oxidoreductase (phosphorylating), EC 1.2.1.11
   NADP + Phosphate + L-Aspartate4-semialdehyde <=> NADPH + 4-Phospho-L-aspartate  (cytosol)

16. D-Glycerate:NADP+ 2-oxidoreductase, EC 1.1.1.26, 1.1.1.29, 1.1.1.81
   NADH + H+ + Hydroxypyruvate => NAD + Glycerate  (cytosol)

17. D-Glycerate:NADP+ 2-oxidoreductase, EC 1.1.1.79, 1.1.1.81
   NADPH + H+ + Hydroxypyruvate => NADP + Glycerate  (cytosol)

18. L-Threonine:NAD+ oxidoreductase, EC 1.1.1.103
   NADH + H+ + L-2-Amino-acetoacetate => NAD + L-Threonine  (cytosol)

19. ATP:L-homoserine O-phosphotransferase, EC 2.7.1.39
   ATP + L-Homoserine => ADP + O-Phospho-L-homoserine  (cytosol)

20. O-Phospho-L-homoserine phospho-lyase (adding water), EC 4.2.3.1, 4.2.99.2
   H2O + O-Phospho-L-homoserine => Phosphate + H+ + L-Threonine  (cytosol)

21. L-Serine hydro-lyase (adding indoleglycerol-phosphate), EC 4.2.1.20
   L-Serine + Indoleglycerol phosphate => H2O + L-Tryptophan + Glyceraldehyde3-phosphate  (cytosol)

22. L-Allothreonine acetaldehyde-lyase, EC 4.1.2.5
   L-Allothreonine => Glycine + Acetaldehyde  (cytosol)

Subsystem: Glycine, serine and threonine metabolism